Organism: Desulforamulus ruminis DSM 2154. Proteins placed by automatic annotation (unreviewed entries).

Sub-pathway: D-ribose 5-phosphate from beta-D-ribopyranose
Step 1 of 2: D-ribose pyranase (EC 5.4.99.62). Genes: rbsD (Desru_1461, F6DR08)
  beta-D-ribopyranose = beta-D-ribofuranose [RHEA:25432]
Step 2 of 2: ribokinase (EC 2.7.1.15). Genes: rbsK (Desru_1465, F6DR12)
  D-ribose + ATP = D-ribose 5-phosphate + ADP + H(+) [RHEA:13697]

Pathway: D-ribose degradation (carbohydrate metabolism) in Desulforamulus ruminis DSM 2154.
